Acetoin degradation in Actinokineospora cianjurensis

Class: Ketone degradation. Proteins placed by automatic annotation (unreviewed entries).

Other members. Genes: CLV68_2113 (A0A421BB45)
